Phospholipid metabolism in Streptococcus parasanguinis ATCC 15912

Class: Lipid metabolism. Proteins placed by automatic annotation (unreviewed entries).

Member: acyl phosphate:glycerol-3-phosphate acyltransferase (EC 2.3.1.275). Genes: plsY (HMPREF0833_10433, F8DIZ7)
  an acyl phosphate + sn-glycerol 3-phosphate = a 1-acyl-sn-glycero-3-phosphate + phosphate [RHEA:34075]
Member: phosphate acyltransferase (EC 2.3.1.274). Genes: plsX (HMPREF0833_11501, F8DJS7)
  a fatty acyl-[ACP] + phosphate = an acyl phosphate + holo-[ACP] [RHEA:42292]
